Photosystem I in Candidatus Midichloria mitochondrii IricVA

Genome GCF_000219355.1 (Alphaproteobacteria); 1 of 17 orthologous groups present.

- Ycf3, Photosystem I assembly protein Ycf3, contains TPR repeats (COG5713): MIDI_RS03965 (WP_041185473.1, 192 aa)
Not found in this genome: PsaA (COG5701), PsaB (COG5702), PsaC (COG5703), PsaD (COG5704), PsaE (COG5705), PsaF (COG5706), PsaI (COG5707), PsaJ (COG5708), PsaK (COG5709), PsaL (COG5710), PsaM (COG5711), Ycf4 (COG5712), Ycf37 (COG5714), Ycf33 (COG5715), LHCA5 (COG5743), PsaX (COG5745)
